Znf322
Organism: Mus musculus (translated from human by orthology)
Identifier: Q8BZ89
Protein name: Zinc finger protein 322

Regulation collected from pathway and interaction resources:
- Akt1 (RAC-alpha serine/threonine-protein kinase) acts on Znf322 [PhosphoSite; PMID 31399647]
- Csnk1d (Casein kinase I isoform delta) inhibits Znf322 [PhosphoSite, SIGNOR, iPTMnet; PMID 28581525]
- Fbxw7 inhibits Znf322 [SIGNOR; PMID 28581525]
- Gsk3b (Glycogen synthase kinase-3 beta) inhibits Znf322 [PhosphoSite, REACH, SIGNOR, Sparser, iPTMnet; PMID 28581525]
- Phosphorylation at Thr244 by Akt1 [PhosphoSite]
- Phosphorylation at Thr272 by Akt1 [PhosphoSite]
- Phosphorylation at Ser393 by Gsk3b [PhosphoSite, REACH, SIGNOR; PMID 28581525]